Menaquinone biosynthesis in Oleiagrimonas citrea

Class: Quinol/quinone metabolism. Proteins placed by automatic annotation (unreviewed entries).

Sub-pathway: menaquinol from 1,4-dihydroxy-2-naphthoate
Step 2 of 2: demethylmenaquinone methyltransferase (EC 2.1.1.163); 2-methoxy-6-polyprenyl-1,4-benzoquinol methylase (EC 2.1.1.201). Genes: ubiE (HF690_12505, A0A846ZQI7)
  a 2-demethylmenaquinol + S-adenosyl-L-methionine = a menaquinol + S-adenosyl-L-homocysteine + H(+) [RHEA:42640]
  a 2-methoxy-6-(all-trans-polyprenyl)benzene-1,4-diol + S-adenosyl-L-methionine = a 5-methoxy-2-methyl-3-(all-trans-polyprenyl)benzene-1,4-diol + S-adenosyl-L-homocysteine + H(+) [RHEA:28286]
